Phytohormone action > gibberellin > biosynthesis > ent-kaurenoic acid oxidase
Allium sativum, MapMan bin assignment (PLAZA 5.0)

Identifier: 11.6.1.4
Parent bin: Phytohormone action > gibberellin > biosynthesis

Genes assigned to this bin (1):
- Asa6G05525
